Transport, Outer Membrane Porin in Actinoplanes friuliensis DSM 7358
Subsystem of EMBL GEMs Actinoplanes friuliensis DSM 7358, a genome-scale metabolic model of Actinoplanes friuliensis DSM 7358. It holds 52 reactions and 2 genes.
The model file names no subsystems; reactions are grouped by the subsystem or pathway that their identifiers have in BiGG, VMH, KEGG or MetaCyc, so a group may be only a fragment of its pathway.

1. 23cAMP transport via diffusion (extracellular to periplasm) (23CAMPtex)
   2',3'-Cyclic AMP [extracellular space] <-> 2',3'-Cyclic AMP [periplasm]

2. 23cCMP transport via diffusion (extracellular to periplasm) (23CCMPtex)
   2',3'-Cyclic CMP [extracellular space] <-> 2',3'-Cyclic CMP [periplasm]

3. 23cGMP transport via diffusion (extracellular to periplasm) (23CGMPtex)
   2',3'-Cyclic GMP [extracellular space] <-> 2',3'-Cyclic GMP [periplasm]

4. 23cUMP transport via diffusion (extracellular to periplasm) (23CUMPtex)
   2',3'-Cyclic UMP [extracellular space] <-> 2',3'-Cyclic UMP [periplasm]

5. D Glycerate 2 phosphate transport via diffusion extracellular to periplasm (2PGtex)
   D-Glycerate 2-phosphate [extracellular space] <-> D-Glycerate 2-phosphate [periplasm]
   Genes: WP_023560879.1

6. 3 Phospho D glycerate transport via diffusion extracellular to periplasm (3PGtex)
   3-Phospho-D-glycerate [extracellular space] <-> 3-Phospho-D-glycerate [periplasm]
   Genes: WP_023560879.1

7. Agmatine transport via diffusion (extracellular to periplasm) (AGMtex)
   Agmatine [extracellular space] <-> Agmatine [periplasm]

8. D-alanyl-D-alanine (DalaDala) transport via diffusion (extracellular to periplasm) (ALAALAtex)
   D-Alanyl-D-alanine [extracellular space] <-> D-Alanyl-D-alanine [periplasm]

9. Allantoin transport via diffusion (extracellular to periplasm) (ALLTNtex)
   Allantoin [extracellular space] <-> Allantoin [periplasm]

10. AMP transport via diffusion (extracellular to periplasm) (AMPtex)
   AMP [extracellular space] <-> AMP [periplasm]

11. GlcNAc-anhMurNAc transport via diffusion (extracellular to periplasm) (ANHGMtex)
   N-Acetyl-D-glucosamine(anhydrous)N-Acetylmuramic acid [extracellular space] <-> N-Acetyl-D-glucosamine(anhydrous)N-Acetylmuramic acid [periplasm]

12. Butanesulfonate transport via diffusion (extracellular to periplasm) (BUTSO3tex)
   Butanesulfonate [extracellular space] <-> Butanesulfonate [periplasm]

13. Cellobiose transport transport via diffusion extracellular to periplasm (CLBtex)
   Cellobiose [extracellular space] <-> Cellobiose [periplasm]
   Genes: WP_023560879.1 or WP_023561208.1

14. Cellobiose transport via permease (CLBtpp)
   Cellobiose [periplasm] -> Cellobiose [cytosol]

15. CMP transport via diffusion (extracellular to periplasm) (CMPtex)
   CMP [extracellular space] <-> CMP [periplasm]

16. Copper (Cu+1) transport via diffusion (extracellular to periplasm) (CUtex)
   Cu+ [extracellular space] <-> Cu+ [periplasm]

17. DAMP transport via diffusion (extracellular to periplasm) (DAMPtex)
   DAMP [extracellular space] <-> DAMP [periplasm]

18. D-arabinose transport via diffusion (extracellular to periplasm) (DARBtex)
   D Arabinose [extracellular space] <-> D Arabinose [periplasm]
   Genes: WP_023560879.1 or WP_023561208.1

19. Decanoate transport via diffusion (extracellular to periplasm) (DCAtex)
   Decanoate (n-C10:0) [extracellular space] <-> Decanoate (n-C10:0) [periplasm]

20. DCMP transport via diffusion (extracellular to periplasm) (DCMPtex)
   DCMP [extracellular space] <-> DCMP [periplasm]

21. DGMP transport via diffusion (extracellular to periplasm) (DGMPtex)
   DGMP [extracellular space] <-> DGMP [periplasm]

22. Deoxyguanosine transport via diffusion (extracellular to periplasm) (DGSNtex)
   Deoxyguanosine [extracellular space] <-> Deoxyguanosine [periplasm]

23. Deoxyribose transport via diffusion extracellular to periplasm (DRIBtex)
   Deoxyribose [extracellular space] <-> Deoxyribose [periplasm]
   Genes: WP_023560879.1

24. DTMP transport via diffusion (extracellular to periplasm) (DTMPtex)
   DTMP [extracellular space] <-> DTMP [periplasm]

25. Ethanesulfonate transport via diffusion (extracellular to periplasm) (ETHSO3tex)
   Ethanesulfonate [extracellular space] <-> Ethanesulfonate [periplasm]

26. Glycero-3-phosphocholine transport via diffusion (extracellular to periplasm) (G3PCtex)
   Sn-Glycero-3-phosphocholine [extracellular space] <-> Sn-Glycero-3-phosphocholine [periplasm]

27. L-galactonate transport via diffusion (extracellular to periplasm) (GALCTNLtex)
   L-Galactonate [extracellular space] <-> L-Galactonate [periplasm]

28. D-galacturonate transport via diffusion (extracellular to periplasm) (GALURtex)
   D-Galacturonate [extracellular space] <-> D-Galacturonate [periplasm]

29. D-glucarate transport via diffusion (extracellular to periplasm) (GLCRtex)
   D-Glucarate [extracellular space] <-> D-Glucarate [periplasm]

30. L-glutamate transport via diffusion (extracellular to periplasm) (GLUtex)
   L-Glutamate [extracellular space] <-> L-Glutamate [periplasm]

31. GMP transport via diffusion (extracellular to periplasm) (GMPtex)
   GMP [extracellular space] <-> GMP [periplasm]

32. H2O transport via diffusion (extracellular to periplasm) (H2Otex)
   H2O [extracellular space] <-> H2O [periplasm]
   Genes: none (spontaneous)

33. H2s transport via diffusion (extracellular to periplasm) (H2Stex)
   Hydrogen sulfide [extracellular space] <-> Hydrogen sulfide [periplasm]

34. L-isoleucine transport via diffusion (extracellular to periplasm) (ILEtex)
   L-Isoleucine [extracellular space] <-> L-Isoleucine [periplasm]

35. IMP transport via diffusion (extracellular to periplasm) (IMPtex)
   IMP [extracellular space] <-> IMP [periplasm]

36. Isethionate transport via diffusion (extracellular to periplasm) (ISETACtex)
   Isethionic acid [extracellular space] <-> Isethionic acid [periplasm]

37. Magnesium (Mg+2) transport via diffusion (extracellular to periplasm) (MG2tex)
   Magnesium [extracellular space] <-> Magnesium [periplasm]

38. Ammonia transport via diffusion (extracellular to periplasm) (NH4tex)
   Ammonium [extracellular space] <-> Ammonium [periplasm]
   Genes: none (spontaneous)

39. Oxaloacetate transport via diffusion extracellular to periplasm (OAAtex), EC 5.3.2.2
   Oxaloacetate [extracellular space] <-> Oxaloacetate [periplasm]
   Genes: WP_023560879.1

40. Octanoate transport via diffusion (extracellular to periplasm) (OCTAtex)
   Octanoate (n-C8:0) [extracellular space] <-> Octanoate (n-C8:0) [periplasm]

41. Propionate transport via diffusion (PPAtex)
   Propionate (n-C3:0) [extracellular space] <-> Propionate (n-C3:0) [periplasm]

42. Phosphonate transport via diffusion (extracellular to periplasm) (PPTtex)
   Phosphonate [extracellular space] <-> Phosphonate [periplasm]

43. L-Prolinylglycine transport via diffusion (extracellular to periplasm) (PROGLYtex)
   L-Prolinylglycine [extracellular space] <-> L-Prolinylglycine [periplasm]

44. Ribose transport via diffusion (extracellular to periplasm) (RIBtex)
   D-Ribose [extracellular space] <-> D-Ribose [periplasm]

45. Salicin transport transport via diffusion extracellular to periplasm (SALCNtex)
   Salicin [extracellular space] <-> Salicin [periplasm]
   Genes: WP_023560879.1 or WP_023561208.1

46. Sucrose transport transport via diffusion (extracellular to periplasm) (SUCRtex)
   Sucrose [extracellular space] <-> Sucrose [periplasm]

47. Sulfoaceate transport via diffusion (extracellular to periplasm) (SULFACtex)
   Sulfoacetate [extracellular space] <-> Sulfoacetate [periplasm]

48. D-tartrate transport via diffusion (extracellular to periplasm) (TARTRDtex)
   D-tartrate [extracellular space] <-> D-tartrate [periplasm]

49. Tetrathionate transport via diffusion extracellular to periplasm (TETtex)
   Tetrathionate [extracellular space] <-> Tetrathionate [periplasm]
   Genes: WP_023560879.1

50. UMP transport via diffusion (extracellular to periplasm) (UMPtex)
   UMP [extracellular space] <-> UMP [periplasm]

51. XMP transport via diffusion (extracellular to periplasm) (XMPtex)
   Xanthosine 5'-phosphate [extracellular space] <-> Xanthosine 5'-phosphate [periplasm]

52. D-xylose transport via diffusion (extracellular to periplasm) (XYLtex)
   D-Xylose [extracellular space] <-> D-Xylose [periplasm]